One subsystem of EMBL GEMs Friedmanniella sagamiharensis DSM 21743, a genome-scale metabolic model of Friedmanniella sagamiharensis DSM 21743: 34 reactions and 20 genes.
The model file names no subsystems; reactions are grouped by the subsystem or pathway that their identifiers have in BiGG, VMH, KEGG or MetaCyc, so a group may be only a fragment of its pathway.

reaction | equation | compartment | EC | gene rule | PMID
Acetoacetate transport via proton symport | Acetoacetate [extracellular space] + H+ [extracellular space] <=> Acetoacetate [cytosol] + H+ [cytosol] | several | - | - | -
Acetaldehyde reversible transport | Acetaldehyde [extracellular space] <=> Acetaldehyde [cytosol] | several | - | none (spontaneous) | -
Adenine transport in via proton symport | Adenine [extracellular space] + H+ [extracellular space] => Adenine [cytosol] + H+ [cytosol] | several | - | WP_091080989.1 | -
D arabinose reversible transport | D Arabinose [extracellular space] <=> D Arabinose [cytosol] | several | - | - | -
ARGtiDF | L-Arginine [extracellular space] <=> L-Arginine [cytosol] | several | - | WP_091074135.1 | -
Benzoate transport (diffusion) | Benzoate [extracellular space] <=> Benzoate [cytosol] | several | - | none (spontaneous) | -
Lysine/Cadaverine antiporter | 1,5-Diaminopentane [cytosol] + H+ [extracellular space] + L-Lysine [extracellular space] => H+ [cytosol] + L-Lysine [cytosol] + 1,5-Diaminopentane [extracellular space] | several | - | - | -
LYStiDF | L-Lysine [extracellular space] <=> L-Lysine [cytosol] | several | - | WP_091074135.1 | -
CO2 transporter via diffusion | CO2 [extracellular space] <=> CO2 [cytosol] | several | - | none (spontaneous) | -
Deoxyadenosine transport in via proton symport | Deoxyadenosine [extracellular space] + H+ [extracellular space] => Deoxyadenosine [cytosol] + H+ [cytosol] | several | - | WP_091080989.1 | -
Deoxycytidine transport in via proton symport | Deoxycytidine [extracellular space] + H+ [extracellular space] => Deoxycytidine [cytosol] + H+ [cytosol] | several | - | WP_091075769.1 | -
Ethanolamine transport via diffusion  extracellular | Ethanolamine [extracellular space] <=> Ethanolamine [cytosol] | several | - | - | -
Guanosine transport in via proton symport | Guanosine [extracellular space] + H+ [extracellular space] => Guanosine [cytosol] + H+ [cytosol] | several | - | WP_091080989.1 | -
Guanine reversible transport via proton symport | Guanine [extracellular space] + H+ [extracellular space] => Guanine [cytosol] + H+ [cytosol] | several | - | WP_091080989.1 | -
H2O transport via diffusion | H2O [extracellular space] <=> H2O [cytosol] | several | - | WP_091073467.1 (can also be spontaneous) | -
H2St | Hydrogen sulfide [extracellular space] <=> Hydrogen sulfide [cytosol] | several | - | none (spontaneous) | -
L-idonate transport via proton symport, reversible | H+ [extracellular space] + L-Idonate [extracellular space] <=> H+ [cytosol] + L-Idonate [cytosol] | several | 3.6.3 | - | -
Potassium reversible transport  via proton symport | H+ [extracellular space] + Potassium [extracellular space] => H+ [cytosol] + Potassium [cytosol] | several | - | WP_091079608.1 | -
L lactate reversible transport via proton symport | H+ [extracellular space] + L-Lactate [extracellular space] <=> H+ [cytosol] + L-Lactate [cytosol] | several | - | WP_091079584.1 | -
Sodium proton antiporter  HNA is 11 | Sodium [cytosol] + H+ [extracellular space] => H+ [cytosol] + Sodium [extracellular space] | several | - | WP_091073193.1 or WP_091073194.1 or WP_091073195.1 or WP_091073197.1 or WP_091073671.1 or WP_091078058.1 or WP_091079237.1 | -
Ammonia reversible transport | Ammonium [extracellular space] <=> Ammonium [cytosol] | several | - | WP_091073328.1 (can also be spontaneous) | -
NMN permease | NMN [extracellular space] => NMN [cytosol] | several | - | WP_091073458.1 | -
NO transport (diffusion) | Nitric oxide [extracellular space] <=> Nitric oxide [cytosol] | several | - | - | -
O2 transport  diffusion | O2 [extracellular space] <=> O2 [cytosol] | several | - | none (spontaneous) | -
Pantothenate reversible transport via proton symport | H+ [extracellular space] + (R)-Pantothenate [extracellular space] <=> H+ [cytosol] + (R)-Pantothenate [cytosol] | several | - | WP_091072072.1 | -
L proline reversible transport via proton symport | H+ [extracellular space] + L-Proline [extracellular space] <=> H+ [cytosol] + L-Proline [cytosol] | several | - | WP_091074042.1 | -
Pyridoxine transport via diffusion | Pyridoxine [extracellular space] <=> Pyridoxine [cytosol] | several | - | - | -
Pyruvate transport in via proton symport | H+ [extracellular space] + Pyruvate [extracellular space] <=> H+ [cytosol] + Pyruvate [cytosol] | several | - | WP_091079584.1 | -
Spermidine transport out via proton antiport | Spermidine [cytosol] + H+ [extracellular space] => H+ [cytosol] + Spermidine [extracellular space] | several | - | WP_091080471.1 | -
Succinate transport via proton symport | H+ [extracellular space] + Succinate [extracellular space] <=> H+ [cytosol] + Succinate [cytosol] | several | - | WP_091072665.1 | -
Uridine transport in via proton symport | H+ [extracellular space] + Uridine [extracellular space] => H+ [cytosol] + Uridine [cytosol] | several | - | WP_091075769.1 | -
Xanthosine transport in via proton symport | H+ [extracellular space] + Xanthosine [extracellular space] <=> H+ [cytosol] + Xanthosine [cytosol] | several | - | WP_091080989.1 | -
Ornithine transport via diffusion | Ornithine [extracellular space] <=> Ornithine [cytosol] | several | - | WP_091074135.1 | -
Putrescine/ornithine antiporter | Ornithine [cytosol] + Putrescine [extracellular space] <=> Putrescine [cytosol] + Ornithine [extracellular space] | several | - | WP_091074772.1 | -

Genes: WP_091080989.1, WP_091074135.1, WP_091075769.1, WP_091073467.1, WP_091079608.1, WP_091079584.1, WP_091073193.1, WP_091073194.1, WP_091073195.1, WP_091073197.1, WP_091073671.1, WP_091078058.1, WP_091079237.1, WP_091073328.1, WP_091073458.1, WP_091072072.1, WP_091074042.1, WP_091074772.1, WP_091080471.1, WP_091072665.1

Subsystem: Transport, extracellular